One subsystem of EMBL GEMs Sporolactobacillus vineae DSM 21990 SL153, a genome-scale metabolic model of Sporolactobacillus vineae DSM 21990 SL153: 8 reactions and 10 genes.
The model file names no subsystems; reactions are grouped by the subsystem or pathway that their identifiers have in BiGG, VMH, KEGG or MetaCyc, so a group may be only a fragment of its pathway.

- ATP + (R)-Glycerate → D-Glycerate 2-phosphate + ADP + H+ in the cytosol. Glycerate kinase (EC 2.7.1.31), encoded by WP_010631859.1.
- 3-Phospho-D-glycerate + NAD+ → 3-Phosphohydroxypyruvate + H+ + NADH in the cytosol. Phosphoglycerate dehydrogenase (EC 1.1.1.95), encoded by WP_010631411.1 or WP_010631554.1.
- 3-Phosphohydroxypyruvate + L-Glutamate → 2-Oxoglutarate + O-Phospho-L-serine in the cytosol. Phosphoserine transaminase (EC 2.6.1.52), no gene assigned.
- H2O + O-Phospho-L-serine → Phosphate + L-Serine in the cytosol. Phosphoserine phosphatase (L-serine) (EC 3.1.3.3), encoded by WP_010631830.1.
- L-Serine + 5,6,7,8-Tetrahydrofolate ⇌ Glycine + H2O + 5,10-Methylenetetrahydrofolate in the cytosol. Glycine hydroxymethyltransferase, reversible (EC 2.1.2.1), encoded by WP_010630629.1.
- L-Serine → Ammonium + Pyruvate in the cytosol. L-serine deaminase (EC 4.3.1.19), encoded by WP_010631580.1 or (WP_010630989.1 and WP_010630990.1).
- D-Serine → Ammonium + Pyruvate in the cytosol. D-serine deaminase (EC 4.3.1.18), encoded by WP_010632720.1.
- NAD+ + L-Threonine → L-2-Amino-3-oxobutanoate + H+ + NADH in the cytosol. L-threonine dehydrogenase (EC 1.1.1.103), encoded by WP_010631734.1.

Genes: WP_010630629.1, WP_010631859.1, WP_010631411.1, WP_010631554.1, WP_010631830.1, WP_010632720.1, WP_010631580.1, WP_010630989.1, WP_010630990.1, WP_010631734.1

Subsystem: Glycine and Serine Metabolism